# Autophagy - other - Corticium candelabrum
KEGG pathway cclm04136
Organism: Corticium candelabrum (Eukaryotes > Animals > other Metazoa > Poriferans)
Projected from a reference pathway through KEGG orthologs, so not all of it need apply to this organism.
Only part of this genome's gene assignments is listed here.
Class: Cellular Processes > Transport and catabolism

Autophagy is a degradative pathway for the removal of cytoplasmic materials in eukaryotic cells, and is characterized by the formation of a double-membrane structure called the autophagosome, either in a housekeeping capacity or during stress and senescence. The process of autophagy could be divided into several stages: induction, vesicle nucleation, elongation and closure, and fusion and digestion. Most essential autophagic machineries are conserved throughout eukaryotes (see map04140 for animals and map04138 for fungi). This map is for other eukaryotes including plants and protists, where autophagy related genes (ATGs) play similar roles in the life cycle. However, autophagy has been relatively less studied in lower eukaryotes.

Interactions and regulation (reference wiring, genes placed by orthology):
- Key: -> activation, -| inhibition, => induced expression, =| repressed expression, --- binding, -+- dissociation, ..> indirect effect, -/- lost interaction, ... state change.
- 134182088 [MTOR] --- 134184279 [MLST8]
- the complex of 134182088 [MTOR] + 134184279 [MLST8] -| the complex of 134178579 [ULK2] + 134188473 [ATG13] + 134181341 [ATG101] (phosphorylation)
- the complex of 134182088 [MTOR] + 134184279 [MLST8] -> 134186381 [IGBP1]
- 134186381 [IGBP1] -> 134189868 [PPP2C]
- 134189868 [PPP2C] -| the complex of 134178579 [ULK2] + 134188473 [ATG13] + 134181341 [ATG101] (dephosphorylation)
- 134178579 [ULK2] -> 134188473 [ATG13]
- 134188473 [ATG13] --- 134181341 [ATG101]
- 134191866 [PIK3C3] -> 1-Phosphatidyl-D-myo-inositol (phosphorylation)
- 134185724 [ATG10L] -> 134184451 [ATG12]
- 134191118 [ATG5] --- 134184451 [ATG12]
- 134196249 [ATG16L1] --- the complex of 134184451 [ATG12] + 134191118 [ATG5]
- the complex of 134196249 [ATG16L1] + 134184451 [ATG12] + 134191118 [ATG5] -> 134196149 [ATG3]
- 134191870 [ATG7] -> 134184451 [ATG12]

Genes:
- 134191866: phosphatidylinositol 3-kinase [K00914; EC 2.7.1.137]
- 134189868: serine/threonine-protein phosphatase 2A catalytic subunit [K04382; EC 3.1.3.16]
- 134182088: serine/threonine-protein kinase mTOR [K07203; EC 2.7.11.1]
- 134184279: target of rapamycin complex subunit LST8 [K08266]
- 134178579: serine/threonine-protein kinase ULK2 [K08269; EC 2.7.11.1]
- 134188473: autophagy-related protein 13 [K08331]
- 134182546: phosphoinositide-3-kinase, regulatory subunit 4 [K08333; EC 2.7.11.1]
- 134179359: beclin [K08334]
- 134184451: ubiquitin-like protein ATG12 [K08336]
- 134191870: ubiquitin-like modifier-activating enzyme ATG7 [K08337]
- 134191118: autophagy-related protein 5 [K08339]
- 134196149: ubiquitin-like-conjugating enzyme ATG3 [K08343]
- 134186381: immunoglobulin-binding protein 1 [K17606]
- 134185724: ubiquitin-like-conjugating enzyme ATG10 [K17888]
- 134196249: autophagy-related protein 16-1 [K17890]
- 134179463: autophagy-related protein 2 [K17906]
- 134192779: autophagy-related protein 9 [K17907]
- 134184184: autophagy-related protein 18 [K17908]
- 134181341: autophagy-related protein 101 [K19730]
